Organism: Helianthus annuus
Source: MapMan bin assignment (PLAZA 5.0)

ATP-dependent helicase (4):
HanXRQChr11g0350701, HanXRQChr14g0460531, HanXRQChr14g0461351, HanXRQChr16g0517961

LOS4 helicase-regulatory factor (1):
HanXRQChr08g0208421

Regulatory factor (1):
HanXRQChr17g0555631

MapMan bin: RNA processing > messenger ribonucleoparticle (mRNP) export > mRNP remodeling
Identifier: 16.10.3
Parent bin: RNA processing > messenger ribonucleoparticle (mRNP) export
Child terms with annotated genes: RNA processing > messenger ribonucleoparticle (mRNP) export > mRNP remodeling > ATP-dependent helicase (DBP5/LOS4) (4); RNA processing > messenger ribonucleoparticle (mRNP) export > mRNP remodeling > LOS4 helicase-regulatory factor (GLE1) (1); RNA processing > messenger ribonucleoparticle (mRNP) export > mRNP remodeling > regulatory factor (LNO1) (1)
